DNA replication in Cercospora zeae-maydis SCOH1-5

Class: Genetic information processing. Proteins placed by automatic annotation (unreviewed entries).

Member: ribonucleoside-diphosphate reductase (EC 1.17.4.1). Genes: CERZMDRAFT_121921 (A0A6A6F9N3)
  a 2'-deoxyribonucleoside 5'-diphosphate + [thioredoxin]-disulfide + H2O = a ribonucleoside 5'-diphosphate + [thioredoxin]-dithiol [RHEA:23252]
